kaempferol glycoside biosynthesis (Arabidopsis)

Organism: Zea mays B97
Source: MaizeGDB_E2P2_B97 E2P2 pathway table (computationally predicted pathway/genome database)

Identifier: PWY-5320
Pathway class: Flavonol Biosynthesis
Linked pathways: kaempferol -> flavonol biosynthesis
Evidence in the reference record: experimental
References: PMID 17314094, 12900416, 14697269, 16794327, 15352060, 10973093, 11469580, 16214386, 11960739, 16395586, 9112784, 8528278, 16939316, 10514319, 16097445, 16176136

Summary (from the reference record of this pathway):
General background: Flavonole such as kaempferol (this pathway) and quercetin and their glucosidic derivatives (compare quercetin glycoside biosynthesis (Arabidopsis)) are the major flavonoids found in Arabidopsis thaliana [PMID 10514319] [PMID 16939316]. Metabolic mutants of Arabidopsis were found to express a different profile of flavonols emphasizing the value of metabolic profiling for the exploration of the underlying pathways. The third main flavonol, myricetin bearing three hydroxyl groups on the flavonoid B-ring has not been discovered in Arabidopsis indicating that the corresponding biosynthetic branch does not operate in this plant [PMID 8528278]. The occurrence of the two main flavonols kaempferol and quercetin is predominant in different tissues. Quercetin appears to be the main flavonoid in seeds and kaempferol is more prominent in flowers of Arabidopsis [PMID 9112784] [PMID 8528278]. Beside the glycosylated monomeric flavonols, dimers and oligomers of flavonols have been identified in Arabidopsis which again accumulate in a spatially and temporally controlled manner that is dependent of seed development and maturation of seeds [PMID 16395586]. The biological function of flavonoids including flavonols such as UV-protection, defense and resistance against biological and non-biological agents and interacting with plant hormones [PMID 11960739] has been investigated in depth. However, flavonols also have a significant impact on human health as that they are an important component of the daily diet. Flavonols are involved in the prevention of cancer and cardiovascular diseases that have attracted researchers to reveal the causal molecular principles (e.g. [PMID 16176136] [PMID 16097445]. About the pathway: Glycosylation is one of the most widespread modifications of plant secondary metabolites that can alter properties and functions of the modified compound [PMID 16214386]. The variety of glycosyltransferases and their substrate specificity is impressive and has been reviewed in several papers [PMID 11469580] [PMID 10973093]. 120 putative UDP-glucose: glycosyltransferases alone have been predicted from the genome of Arabidopsis but for only a few their molecular function has been verified experimentally[PMID 16214386]. The glycosyltransferases acting in Arabidopsis thaliana have been demonstrated to preferentially transport sugars to the 3-OH and 7-OH position of the C and the A-ring of the flavonol, respectively. The regioselectivity of 91 recombinant glycosyltransferase enzymes in Arabidopsis has been investigated displaying the in vitro range of monoglucosylated (3-O-, 7-O-, 3'-O-, 4'-O-monoglucosides) and diglucosylated (3,7-di-O-glucoside, 7,3'-di-O-glucoside) flavonols [PMID 15352060]. The enzymes catalyzing the 3-O and 7-O-glucosylation have been purified from Arabidopsis [PMID 16794327] [PMID 14697269]. Quercetin and kaempferol-3-rhamnoside [PMID 12900416] as well as their 7-O-rhamnosylated derivatives [PMID 17314094] are the most abundant flavonols reported and the corresponding enzymes have been purified and characterized via functional genomic approaches just recently. The kaempferol biosynthesis as displayed reflects the currently known enzymatic steps and the results of metabolic profiling [PMID 16939316] [PMID 16395586] but some of the enzymes catalyzing the formation of the gentiobioside or the prevalent kaempferol 3-O-rhamnoside-7-O-rhamnoside remain to be characterized.

Steps:
1. UDP-α-D-glucose + kaempferol => kaempferol-3-glucoside + UDP + H+ (EC 2.4.1.91; RXN1F-461)
   enzyme: flavonol 3-O-glucosyltransferase, encoded by Zm00018ab029690, Zm00018ab060100, Zm00018ab060150, Zm00018ab070380, Zm00018ab073140, Zm00018ab078940, Zm00018ab100620, Zm00018ab101290, Zm00018ab110720, Zm00018ab111540, Zm00018ab111550, Zm00018ab178550, Zm00018ab206840, Zm00018ab250380, Zm00018ab255760, Zm00018ab255770, Zm00018ab403970, Zm00018ab403980, Zm00018ab403990, Zm00018ab404030, Zm00018ab453680
2. UDP-α-D-glucose + kaempferol-3-glucoside => H+ + kaempferol 3-O-β-D-glucosyl-(1->2)-glucoside + UDP (EC 2.4.1.239; RXN-8289)
   no enzyme is linked to this step in the database
3. kaempferol 3-O-β-D-glucosyl-(1->2)-glucoside + UDP-β-L-rhamnose => kaempferol 3-O-rhamnosyl(1->2)glucoside-7-O-rhamnoside + UDP (EC 2.4.1; RXN-14009)
   no enzyme is linked to this step in the database
4. kaempferol-3-glucoside + UDP-α-D-glucose => kaempferol-3-gentiobioside + UDP (EC 2.4.1; RXN-13830)
   no enzyme is linked to this step in the database
   follows step 1
5. kaempferol-3-gentiobioside + UDP-β-L-rhamnose => H+ + kaempferol-3-O-gentiobioside-7-O-rhamnoside + UDP (EC 2.4.1; RXN-14008)
   no enzyme is linked to this step in the database
6. UDP-α-D-glucose + kaempferol-3-glucoside => kaempferol 3,7-O-diglucoside + UDP (EC 2.4.1; RXN-8270)
   no enzyme is linked to this step in the database
   follows step 1
7. kaempferol + UDP-β-L-rhamnose => H+ + kaempferol-3-rhamnoside + UDP (EC 2.4.1; RXN1F-474)
   no enzyme is linked to this step in the database
8. UDP-α-D-glucose + kaempferol-3-rhamnoside => kaempferol 3-O-rhamnoside-7-O-glucoside + UDP (EC 2.4.1; RXN-8266)
   no enzyme is linked to this step in the database
9. kaempferol-3-rhamnoside + UDP-β-L-rhamnose => kaempferol-3-rhamnoside-7-rhamnoside + UDP (EC 2.4.1; RXN1F-475)
   no enzyme is linked to this step in the database
   follows step 7
10. kaempferol-3-glucoside + UDP-β-L-rhamnose => kaempferol-3-glucoside-7-rhamnoside + UDP (EC 2.4.1; RXN1F-443)
   no enzyme is linked to this step in the database
   follows step 1
11. UDP-α-D-glucose + kaempferol => H+ + kaempferol 7-O-glucoside + UDP (EC 2.4.1.237; RXN-8263)
   no enzyme is linked to this step in the database

Genes (21): Zm00018ab029690, Zm00018ab060100, Zm00018ab060150, Zm00018ab070380, Zm00018ab073140, Zm00018ab078940, Zm00018ab100620, Zm00018ab101290, Zm00018ab110720, Zm00018ab111540, Zm00018ab111550, Zm00018ab178550, Zm00018ab206840, Zm00018ab250380, Zm00018ab255760, Zm00018ab255770, Zm00018ab403970, Zm00018ab403980, Zm00018ab403990, Zm00018ab404030, Zm00018ab453680
